Organism: Gordonibacter massiliensis (ex Traore et al. 2017). Proteins placed by automatic annotation (unreviewed entries).

Sub-pathway: (4-hydroxyphenyl)pyruvate from prephenate (NAD(+) route)
Step 1 of 1: prephenate dehydrogenase (EC 1.3.1.12). Genes: H7313_13855 (A0A842JL35)
  prephenate + NAD(+) = 3-(4-hydroxyphenyl)pyruvate + CO2 + NADH [RHEA:13869]

Pathway: L-tyrosine biosynthesis (amino-acid biosynthesis) in Gordonibacter massiliensis (ex Traore et al. 2017).
